Organism: Tepiditoga spiralis sy52, genome GCF_014701195.1 (Thermotogota); 2 of 8 orthologous groups of one pathway present.

- CysE, Serine acetyltransferase (COG1045; EC 2.3.1.30): IGS63_RS10325 (WP_190614735.1, 198 aa)
  L-serine + acetyl-CoA = O-acetyl-L-serine + CoA
- CysK, Cysteine synthase (COG0031; EC 2.5.1.47): IGS63_RS00715 (WP_190615142.1, 472 aa), IGS63_RS01945 (WP_190615367.1, 467 aa), IGS63_RS10320 (WP_190614733.1, 294 aa)
  O-acetyl-L-serine + hydrogen sulfide = L-cysteine + acetate
Not found in this genome: CysN (COG2895), MET3 (COG2046), CysC (COG0529), CysH (COG0175), CysJ (COG0369), CysI (COG0155)

Pathway or system: Cysteine biosynthesis.
